Sav1
Organism: Mus musculus (translated from human by orthology)
Identifier: Q8VEB2
Protein name: Protein salvador homolog 1

Regulation collected from pathway and interaction resources:
1. Stk3 (Serine/threonine-protein kinase 3) activates Sav1 [HINT, HPRD, HuRI, IntAct, Lit-BM-17, PhosphoPoint, PhosphoSite, SIGNOR, SPIKE, iPTMnet; PMID 15688006, 16930133, 20562859, 20920251, 24255178, 24366813, 29063833, 32707033, 33961781, 21988832, 32296183, 17379520, 23455922, 26186194, 21944251, 17145710]
2. Stk4 (Serine/threonine-protein kinase 4) activates Sav1 [DIP, HINT, HPRD, IntAct, Lit-BM-17, SIGNOR, SPIKE; PMID 17517604, 16930133, 20562859, 20920251, 23386615, 24255178, 24366813, 33961781, 23455922, 25692647, 26186194, 17145710]
3. Stk25 (Serine/threonine-protein kinase 25) inhibits Sav1 [REACH, SIGNOR; PMID 32292165]
4. Signalling regulators without a cited paper, each inhibits Sav1: Wtip [KEGG]
5. Ar (Androgen receptor) regulates transcription of Sav1 [HTRIdb; PMID 20610535]
6. Phosphorylation at Thr26 by Stk25 [REACH, SIGNOR; PMID 32292165]; Stk3 [HPRD, PhosphoSite]
7. Phosphorylation at Ser27 by Stk3 [PhosphoSite]
8. Phosphorylation at Ser36 by Stk3 [PhosphoSite]
9. Phosphorylation at Ser270 by Stk3 [PhosphoSite]
10. Binding partners, no direction known: Hax1 [HINT, IntAct; PMID 21567072, 22570112]; Sav1 [DIP, HINT, HPRD, IntAct; PMID 17517604, 16930133]